Phosphatidylcholine biosynthesis in Cyanidiococcus yangmingshanensis

Class: Phospholipid metabolism. Proteins placed by automatic annotation (unreviewed entries).

Member: phosphatidylethanolamine N-methyltransferase (EC 2.1.1.17); phosphatidyl-N-methylethanolamine N-methyltransferase (EC 2.1.1.71). Genes: F1559_001729 (A0A7J7IL18)
  a 1,2-diacyl-sn-glycero-3-phosphoethanolamine + S-adenosyl-L-methionine = a 1,2-diacyl-sn-glycero-3-phospho-N-methylethanolamine + S-adenosyl-L-homocysteine + H(+) [RHEA:11164]
  a 1,2-diacyl-sn-glycero-3-phospho-N-methylethanolamine + S-adenosyl-L-methionine = a 1,2-diacyl-sn-glycero-3-phospho-N,N-dimethylethanolamine + S-adenosyl-L-homocysteine + H(+) [RHEA:32735]
  a 1,2-diacyl-sn-glycero-3-phospho-N,N-dimethylethanolamine + S-adenosyl-L-methionine = a 1,2-diacyl-sn-glycero-3-phosphocholine + S-adenosyl-L-homocysteine + H(+) [RHEA:32739]
Member: phosphatidylethanolamine N-methyltransferase (EC 2.1.1.17); phosphatidyl-N-methylethanolamine N-methyltransferase (EC 2.1.1.71). Genes: OPI3 (F1559_002349, A0A7J7IBT6)
  a 1,2-diacyl-sn-glycero-3-phosphoethanolamine + S-adenosyl-L-methionine = a 1,2-diacyl-sn-glycero-3-phospho-N-methylethanolamine + S-adenosyl-L-homocysteine + H(+) [RHEA:11164]
  a 1,2-diacyl-sn-glycero-3-phospho-N,N-dimethylethanolamine + S-adenosyl-L-methionine = a 1,2-diacyl-sn-glycero-3-phosphocholine + S-adenosyl-L-homocysteine + H(+) [RHEA:32739]
  a 1,2-diacyl-sn-glycero-3-phospho-N-methylethanolamine + S-adenosyl-L-methionine = a 1,2-diacyl-sn-glycero-3-phospho-N,N-dimethylethanolamine + S-adenosyl-L-homocysteine + H(+) [RHEA:32735]
Other members. Genes: F1559_002723 (A0A7J7IL50), CHO2_2 (F1559_005082, A0A7J7IR26), CHO2_1 (F1559_005081, A0A7J7ISE1)
